A KEGG organism pathway
Organism: Ligilactobacillus agilis (Prokaryotes > Bacteria > Bacilli > Ligilactobacillus)
The steps and any description are KEGG's general ones. This genome's genes are matched to them by orthology.

## Genes
  BEN83_07000: D-alanyl-D-alanine dipeptidase [K08641; EC 3.4.13.22]
  BEN83_02700: D-alanine--D-alanine ligase
  BEN83_00130: alanine racemase [K01775; EC 5.1.1.1]
  BEN83_00115: UDP-N-acetylmuramoyl-tripeptide--D-alanyl-D-alanine ligase [K01929; EC 6.3.2.10]
  BEN83_05750: phospho-N-acetylmuramoyl-pentapeptide-transferase [K01000; EC 2.7.8.13]
  BEN83_05740: undecaprenyldiphospho-muramoylpentapeptide beta-N-acetylglucosaminyltransferase [K02563; EC 2.4.1.227]

Name of this pathway: Vancomycin resistance - Ligilactobacillus agilis
KEGG pathway lagl01502
Class: Human Diseases > Drug resistance: antimicrobial
